# Protein export - Arcanobacterium haemolyticum
KEGG pathway ahe03060
Organism: Arcanobacterium haemolyticum (Prokaryotes > Bacteria > Actinomycetota > Arcanobacterium)
Projected from a reference pathway through KEGG orthologs, so not all of it need apply to this organism.
Class: Genetic Information Processing > Folding, sorting and degradation

[Genes]
* Arch_1368: preprotein translocase, SecY subunit [K03076]
* Arch_1403: preprotein translocase, SecE subunit [K03073]
* Arch_0881: preprotein translocase, SecG subunit [K03075]
* Arch_0825: protein-export membrane protein SecD [K03072]
* Arch_0826: protein-export membrane protein SecF [K03074]
* Arch_0824: preprotein translocase, YajC subunit [K03210]
* Arch_1818: membrane protein insertase, YidC/Oxa1 family [K03217]
* Arch_0308: preprotein translocase, SecA subunit [K03070; EC 7.4.2.8]
* Arch_0560: signal recognition particle protein [K03106; EC 3.6.5.4]
* SRP RNA (Arch_R0055): RNA component of signal recognition particle [K01983]
* Arch_0559: signal recognition particle-docking protein FtsY [K03110]
* Arch_1243: sec-independent translocation protein mttA/Hcf106 [K03116]
* Arch_1258: conserved hypothetical protein [K03117]
* Arch_1242: Sec-independent periplasmic protein translocase [K03118]
* Arch_0573: signal peptidase I [K03100; EC 3.4.21.89]
* Arch_0682: lipoprotein signal peptidase [K03101; EC 3.4.23.36]
